Regulon: Kalax.0264s0009 targets
Species: Kalanchoe marnieriana
Database: PlantRegMap
Method: promoter scan with the factor's binding motif, no further support

Genes with the motif in their promoter (587):
Kalax.0001s0029 Kalax.0001s0033 Kalax.0002s0043 Kalax.0002s0046 Kalax.0002s0090 Kalax.0002s0130 Kalax.0002s0136 Kalax.0003s0060 Kalax.0003s0251 Kalax.0004s0106 Kalax.0004s0309 Kalax.0005s0251 Kalax.0006s0034 Kalax.0006s0045 Kalax.0006s0160 Kalax.0007s0006 Kalax.0007s0020 Kalax.0007s0066 Kalax.0007s0094 Kalax.0007s0147 Kalax.0008s0136 Kalax.0008s0172 Kalax.0009s0079 Kalax.0009s0087 Kalax.0009s0179
Kalax.0009s0182 Kalax.0009s0203 Kalax.0010s0081 Kalax.0010s0137 Kalax.0010s0143 Kalax.0010s0151 Kalax.0010s0153 Kalax.0010s0176 Kalax.0010s0204 Kalax.0010s0245 Kalax.0011s0035 Kalax.0011s0036 Kalax.0011s0162 Kalax.0011s0184 Kalax.0011s0204 Kalax.0011s0210 Kalax.0012s0100 Kalax.0012s0101 Kalax.0012s0120 Kalax.0012s0134 Kalax.0012s0245 Kalax.0012s0248 Kalax.0012s0258 Kalax.0013s0026 Kalax.0013s0061
Kalax.0014s0022 Kalax.0014s0037 Kalax.0014s0053 Kalax.0014s0096 Kalax.0014s0104 Kalax.0014s0177 Kalax.0015s0024 Kalax.0015s0108 Kalax.0015s0205 Kalax.0016s0008 Kalax.0016s0128 Kalax.0017s0051 Kalax.0017s0185 Kalax.0018s0032 Kalax.0018s0184 Kalax.0020s0026 Kalax.0020s0051 Kalax.0020s0190 Kalax.0021s0042 Kalax.0022s0143 Kalax.0022s0146 Kalax.0022s0201 Kalax.0023s0097 Kalax.0024s0113 Kalax.0025s0024
Kalax.0025s0077 Kalax.0025s0090 Kalax.0026s0131 Kalax.0026s0147 Kalax.0028s0050 Kalax.0028s0063 Kalax.0028s0140 Kalax.0028s0162 Kalax.0029s0094 Kalax.0030s0055 Kalax.0030s0070 Kalax.0030s0143 Kalax.0031s0026 Kalax.0031s0063 Kalax.0032s0021 Kalax.0032s0102 Kalax.0033s0094 Kalax.0033s0100 Kalax.0033s0139 Kalax.0034s0023 Kalax.0034s0078 Kalax.0034s0152 Kalax.0036s0048 Kalax.0037s0140 Kalax.0038s0073
Kalax.0039s0025 Kalax.0039s0073 Kalax.0039s0080 Kalax.0039s0107 Kalax.0040s0021 Kalax.0041s0032 Kalax.0041s0104 Kalax.0042s0028 Kalax.0042s0059 Kalax.0042s0077 Kalax.0042s0138 Kalax.0044s0010 Kalax.0044s0094 Kalax.0045s0039 Kalax.0049s0027 Kalax.0049s0028 Kalax.0049s0102 Kalax.0049s0113 Kalax.0050s0102 Kalax.0053s0121 Kalax.0054s0135 Kalax.0055s0117 Kalax.0055s0137 Kalax.0055s0138 Kalax.0057s0122
Kalax.0057s0142 Kalax.0059s0049 Kalax.0060s0143 Kalax.0060s0145 Kalax.0061s0026 Kalax.0062s0062 Kalax.0063s0043 Kalax.0064s0008 Kalax.0064s0083 Kalax.0066s0054 Kalax.0066s0055 Kalax.0067s0002 Kalax.0067s0016 Kalax.0067s0038 Kalax.0069s0103 Kalax.0070s0019 Kalax.0070s0038 Kalax.0070s0041 Kalax.0070s0059 Kalax.0071s0079 Kalax.0072s0009 Kalax.0072s0050 Kalax.0074s0049 Kalax.0077s0054 Kalax.0079s0018
Kalax.0080s0049 Kalax.0081s0033 Kalax.0082s0035 Kalax.0082s0073 Kalax.0084s0043 Kalax.0084s0068 Kalax.0085s0008 Kalax.0087s0079 Kalax.0087s0082 Kalax.0088s0040 Kalax.0089s0003 Kalax.0089s0024 Kalax.0091s0032 Kalax.0091s0053 Kalax.0091s0101 Kalax.0091s0112 Kalax.0092s0044 Kalax.0095s0020 Kalax.0096s0006 Kalax.0096s0084 Kalax.0098s0060 Kalax.0098s0062 Kalax.0101s0032 Kalax.0101s0059 Kalax.0102s0061
Kalax.0102s0089 Kalax.0103s0094 Kalax.0105s0085 Kalax.0106s0044 Kalax.0108s0029 Kalax.0110s0035 Kalax.0110s0088 Kalax.0110s0089 Kalax.0111s0049 Kalax.0114s0001 Kalax.0114s0017 Kalax.0114s0044 Kalax.0115s0090 Kalax.0117s0016 Kalax.0117s0018 Kalax.0117s0069 Kalax.0118s0065 Kalax.0123s0013 Kalax.0124s0003 Kalax.0125s0056 Kalax.0125s0063 Kalax.0132s0007 Kalax.0132s0085 Kalax.0135s0054 Kalax.0136s0118
Kalax.0138s0060 Kalax.0139s0054 Kalax.0140s0048 Kalax.0141s0010 Kalax.0142s0025 Kalax.0142s0036 Kalax.0144s0030 Kalax.0144s0061 Kalax.0145s0021 Kalax.0146s0072 Kalax.0146s0088 Kalax.0148s0029 Kalax.0148s0030 Kalax.0148s0050 Kalax.0150s0008 Kalax.0150s0039 Kalax.0150s0056 Kalax.0152s0056 Kalax.0154s0014 Kalax.0154s0046 Kalax.0156s0029 Kalax.0158s0035 Kalax.0158s0049 Kalax.0160s0025 Kalax.0161s0007
Kalax.0161s0037 Kalax.0162s0016 Kalax.0162s0048 Kalax.0163s0034 Kalax.0164s0031 Kalax.0166s0065 Kalax.0168s0013 Kalax.0169s0010 Kalax.0170s0064 Kalax.0171s0046 Kalax.0173s0018 Kalax.0173s0020 Kalax.0173s0024 Kalax.0174s0032 Kalax.0177s0039 Kalax.0178s0067 Kalax.0179s0052 Kalax.0179s0065 Kalax.0180s0009 Kalax.0180s0015 Kalax.0181s0009 Kalax.0183s0043 Kalax.0184s0042 Kalax.0185s0003 Kalax.0185s0023
Kalax.0185s0024 Kalax.0186s0007 Kalax.0186s0066 Kalax.0187s0061 Kalax.0189s0027 Kalax.0190s0014 Kalax.0190s0059 Kalax.0191s0027 Kalax.0191s0036 Kalax.0193s0029 Kalax.0195s0011 Kalax.0195s0043 Kalax.0195s0073 Kalax.0195s0074 Kalax.0196s0003 Kalax.0196s0025 Kalax.0196s0027 Kalax.0196s0041 Kalax.0196s0042 Kalax.0199s0030 Kalax.0199s0056 Kalax.0200s0039 Kalax.0203s0030 Kalax.0204s0008 Kalax.0204s0024
Kalax.0206s0047 Kalax.0209s0050 Kalax.0210s0054 Kalax.0210s0070 Kalax.0211s0011 Kalax.0216s0028 Kalax.0216s0029 Kalax.0217s0043 Kalax.0217s0048 Kalax.0217s0049 Kalax.0217s0058 Kalax.0217s0059 Kalax.0217s0067 Kalax.0218s0071 Kalax.0224s0029 Kalax.0232s0054 Kalax.0234s0027 Kalax.0234s0052 Kalax.0235s0038 Kalax.0237s0024 Kalax.0237s0029 Kalax.0238s0017 Kalax.0238s0018 Kalax.0238s0028 Kalax.0240s0019
Kalax.0241s0059 Kalax.0242s0023 Kalax.0244s0015 Kalax.0246s0025 Kalax.0247s0005 Kalax.0247s0025 Kalax.0247s0048 Kalax.0249s0011 Kalax.0249s0022 Kalax.0249s0047 Kalax.0253s0046 Kalax.0256s0022 Kalax.0256s0042 Kalax.0257s0009 Kalax.0259s0023 Kalax.0260s0035 Kalax.0261s0029 Kalax.0262s0038 Kalax.0262s0043 Kalax.0264s0015 Kalax.0264s0018 Kalax.0265s0025 Kalax.0266s0025 Kalax.0267s0010 Kalax.0267s0057
Kalax.0268s0036 Kalax.0268s0043 Kalax.0269s0014 Kalax.0271s0039 Kalax.0272s0024 Kalax.0273s0059 Kalax.0274s0030 Kalax.0275s0035 Kalax.0275s0052 Kalax.0277s0027 Kalax.0277s0043 Kalax.0278s0041 Kalax.0279s0051 Kalax.0281s0019 Kalax.0282s0023 Kalax.0283s0036 Kalax.0285s0047 Kalax.0291s0014 Kalax.0292s0056 Kalax.0301s0023 Kalax.0304s0011 Kalax.0304s0048 Kalax.0319s0025 Kalax.0321s0032 Kalax.0321s0034
Kalax.0327s0038 Kalax.0330s0022 Kalax.0330s0023 Kalax.0332s0036 Kalax.0333s0011 Kalax.0337s0026 Kalax.0338s0025 Kalax.0340s0028 Kalax.0341s0049 Kalax.0349s0015 Kalax.0351s0004 Kalax.0351s0014 Kalax.0353s0030 Kalax.0356s0026 Kalax.0359s0030 Kalax.0360s0046 Kalax.0361s0033 Kalax.0363s0004 Kalax.0373s0041 Kalax.0374s0014 Kalax.0375s0015 Kalax.0375s0028 Kalax.0375s0029 Kalax.0375s0034 Kalax.0377s0025
Kalax.0385s0008 Kalax.0386s0016 Kalax.0391s0022 Kalax.0393s0042 Kalax.0394s0024 Kalax.0399s0004 Kalax.0402s0015 Kalax.0405s0006 Kalax.0408s0013 Kalax.0410s0002 Kalax.0413s0022 Kalax.0414s0023 Kalax.0421s0032 Kalax.0432s0012 Kalax.0434s0034 Kalax.0435s0004 Kalax.0435s0030 Kalax.0441s0037 Kalax.0441s0050 Kalax.0444s0002 Kalax.0445s0027 Kalax.0446s0022 Kalax.0449s0022 Kalax.0453s0015 Kalax.0455s0007
Kalax.0462s0003 Kalax.0465s0013 Kalax.0466s0017 Kalax.0467s0024 Kalax.0469s0027 Kalax.0472s0007 Kalax.0474s0006 Kalax.0476s0040 Kalax.0482s0021 Kalax.0486s0010 Kalax.0488s0006 Kalax.0490s0031 Kalax.0490s0035 Kalax.0491s0012 Kalax.0491s0028 Kalax.0494s0011 Kalax.0494s0012 Kalax.0495s0002 Kalax.0496s0006 Kalax.0497s0005 Kalax.0502s0017 Kalax.0503s0007 Kalax.0512s0006 Kalax.0515s0028 Kalax.0516s0026
Kalax.0524s0003 Kalax.0524s0004 Kalax.0531s0024 Kalax.0535s0018 Kalax.0541s0001 Kalax.0543s0037 Kalax.0554s0004 Kalax.0556s0021 Kalax.0556s0023 Kalax.0557s0012 Kalax.0562s0001 Kalax.0564s0005 Kalax.0564s0021 Kalax.0566s0030 Kalax.0566s0031 Kalax.0571s0003 Kalax.0571s0010 Kalax.0575s0018 Kalax.0584s0016 Kalax.0586s0014 Kalax.0587s0014 Kalax.0589s0008 Kalax.0600s0015 Kalax.0602s0006 Kalax.0603s0004
Kalax.0613s0011 Kalax.0619s0020 Kalax.0621s0025 Kalax.0628s0001 Kalax.0634s0009 Kalax.0636s0001 Kalax.0654s0007 Kalax.0659s0008 Kalax.0659s0015 Kalax.0660s0035 Kalax.0661s0005 Kalax.0666s0013 Kalax.0669s0002 Kalax.0669s0025 Kalax.0672s0001 Kalax.0672s0026 Kalax.0674s0020 Kalax.0676s0009 Kalax.0676s0014 Kalax.0679s0008 Kalax.0680s0009 Kalax.0682s0014 Kalax.0687s0016 Kalax.0689s0005 Kalax.0699s0017
Kalax.0703s0007 Kalax.0703s0013 Kalax.0709s0013 Kalax.0715s0004 Kalax.0725s0010 Kalax.0735s0011 Kalax.0736s0007 Kalax.0751s0018 Kalax.0754s0002 Kalax.0754s0011 Kalax.0758s0016 Kalax.0770s0006 Kalax.0771s0006 Kalax.0779s0005 Kalax.0782s0009 Kalax.0782s0010 Kalax.0793s0005 Kalax.0800s0001 Kalax.0800s0002 Kalax.0807s0014 Kalax.0808s0006 Kalax.0810s0008 Kalax.0813s0010 Kalax.0814s0001 Kalax.0819s0005
Kalax.0826s0011 Kalax.0827s0002 Kalax.0837s0002 Kalax.0838s0002 Kalax.0842s0004 Kalax.0843s0013 Kalax.0844s0010 Kalax.0846s0009 Kalax.0847s0007 Kalax.0853s0001 Kalax.0854s0019 Kalax.0854s0020 Kalax.0868s0003 Kalax.0892s0012 Kalax.0895s0001 Kalax.0900s0003 Kalax.0904s0015 Kalax.0913s0004 Kalax.0914s0004 Kalax.0928s0012 Kalax.0930s0012 Kalax.0938s0010 Kalax.0942s0009 Kalax.0943s0011 Kalax.0955s0012
Kalax.0962s0003 Kalax.0979s0001 Kalax.0984s0010 Kalax.0984s0011 Kalax.0986s0004 Kalax.0990s0005 Kalax.0991s0007 Kalax.0995s0010 Kalax.1004s0005 Kalax.1007s0008 Kalax.1012s0005 Kalax.1029s0007 Kalax.1033s0008 Kalax.1043s0008 Kalax.1049s0008 Kalax.1052s0007 Kalax.1059s0004 Kalax.1060s0002 Kalax.1070s0001 Kalax.1079s0004 Kalax.1080s0001 Kalax.1080s0013 Kalax.1080s0014 Kalax.1086s0006 Kalax.1105s0008
Kalax.1120s0002 Kalax.1121s0002 Kalax.1148s0003 Kalax.1148s0004 Kalax.1153s0010 Kalax.1176s0009 Kalax.1201s0003 Kalax.1231s0002 Kalax.1254s0001 Kalax.1261s0002 Kalax.1284s0005 Kalax.1294s0001 Kalax.1306s0007 Kalax.1315s0001 Kalax.1316s0003 Kalax.1329s0003 Kalax.1334s0001 Kalax.1383s0005 Kalax.1393s0003 Kalax.1397s0001 Kalax.1397s0002 Kalax.1401s0006 Kalax.1413s0003 Kalax.1415s0002 Kalax.1426s0006
Kalax.1440s0002 Kalax.1466s0006 Kalax.1472s0006 Kalax.1559s0001 Kalax.1564s0003 Kalax.1608s0001 Kalax.1616s0003 Kalax.1698s0001 Kalax.1714s0002 Kalax.1717s0001 Kalax.1875s0001 Kalax.2316s0001
